Organism: Prasinoderma coloniale
Source: MapMan bin assignment (PLAZA 5.0)

Preprophase microtubule organization (8):
PRCOL_00000748, PRCOL_00003010, PRCOL_00004963, PRCOL_00004048, PRCOL_00002198, PRCOL_00006063, PRCOL_00000040, PRCOL_00002431

Formation (5):
PRCOL_00002750 PRCOL_00004186 PRCOL_00006633 PRCOL_00006766 PRCOL_00007273

Phragmoplast microtubule organization (3):
PRCOL_00006874, PRCOL_00004072, PRCOL_00001584

Phragmoplast disassembly (2):
PRCOL_00003172 PRCOL_00000520

Endoplasmic reticulum (ER) reorganisation (3):
PRCOL_00003468, PRCOL_00000209, PRCOL_00004815

MapMan bin: Cell cycle organisation > cytokinesis
Identifier: 13.4
Parent bin: Cell cycle organisation
Child terms with annotated genes: Cell cycle organisation > cytokinesis > preprophase microtubule organization (8); Cell cycle organisation > cytokinesis > cell-plate formation (5); Cell cycle organisation > cytokinesis > phragmoplast microtubule organization (3); Cell cycle organisation > cytokinesis > phragmoplast disassembly (2); Cell cycle organisation > cytokinesis > endoplasmic reticulum (ER) reorganisation (3)
